Organism: Leptospira fluminis. Proteins placed by automatic annotation (unreviewed entries).

Other members. Genes: efp (EHO61_06130, A0A4R9GQT0)

Pathway: polypeptide chain elongation (protein biosynthesis) in Leptospira fluminis.
